Ethylene biosynthesis and signaling

Organism: Echinochloa crus-galli
Source: Plant Reactome R-ECG-5225808

Inferred computationally, by protein orthology, from the curated rice pathway; names of forms and residue numbers follow that pathway's proteins.

Parent pathway: Hormone signaling, transport, and metabolism
Child pathways:
- Ethylene biosynthesis from methionine
- Ethylene mediated signaling

Members (sub-pathways included) (35): scaffold108.198, scaffold13.246, scaffold13.562, scaffold131.71, scaffold14.131, scaffold150.119, scaffold177.201, scaffold19.490, scaffold20.844, scaffold219.96, scaffold242.95, scaffold246.126, scaffold270.25, scaffold270.27, scaffold288.13, scaffold3.1277, scaffold344.3, scaffold35.311, scaffold36.315, scaffold36.454, scaffold36.598, scaffold371.20, scaffold4.707, scaffold4.98, scaffold406.1, scaffold448.25, scaffold49.301, scaffold49.497, scaffold53.70, scaffold53.71, scaffold54.71, scaffold57.20, scaffold63.291, scaffold76.237, scaffold94.210